One subsystem of EMBL GEMs Janibacter limosus NBRC 16128, a genome-scale metabolic model of Janibacter limosus NBRC 16128: 19 reactions and 16 genes.
The model file names no subsystems; reactions are grouped by the subsystem or pathway that their identifiers have in BiGG, VMH, KEGG or MetaCyc, so a group may be only a fragment of its pathway.

- Acetyl-CoA + L-Homoserine <-> Coenzyme A + O Acetyl L homoserine in the cytosol. Homoserine O trans acetylase (EC 2.3.1.31), encoded by WP_068265746.1.
- Hydrogen sulfide + O Acetyl L homoserine -> Acetate + H+ + L-Homocysteine in the cytosol. O acetylhomoserine  thiol  lyase (EC 2.5.1.49), no gene assigned.
- S-Adenosyl-L-homocysteine + H2O <-> Adenosine + L-Homocysteine in the cytosol. Adenosylhomocysteinase (EC 3.3.1.1), encoded by WP_068259089.1.
- L-Homocysteine + L-Serine -> L-Cystathionine + H2O in the cytosol. Cystathionine beta synthase (EC 4.2.1.22), encoded by WP_068266496.1.
- L-Cystathionine + H2O -> 2-Oxobutanoate + L-Cysteine + Ammonium in the cytosol. Cystathionine g lyase (EC 4.4.1.1), encoded by WP_068265669.1.
- L-Cysteine + O-Succinyl-L-homoserine -> L-Cystathionine + H+ + Succinate in the cytosol. O-succinylhomoserine lyase (L-cysteine) (EC 2.5.1.48), encoded by WP_068266484.1 and WP_084349128.1.
- L-Cystathionine + H2O -> L-Homocysteine + Ammonium + Pyruvate in the cytosol. Cystathionine b-lyase (EC 4.4.1.8), encoded by WP_068258812.1 or WP_068265206.1 or WP_068265669.1.
- S-Adenosyl-L-methionine + L-Homocysteine -> S-Adenosyl-L-homocysteine + H+ + L-Methionine in the cytosol. Homocysteine S-methyltransferase (EC 2.1.1.10), encoded by WP_068263432.1.
- S-Adenosyl-L-homocysteine + H2O -> Adenine + S-Ribosyl-L-homocysteine in the cytosol. S-adenosylhomocysteine nucleosidase (EC 3.2.2.9), encoded by WP_068261483.1.
- S-Adenosyl-L-methionine + Cytosine <-> S-Adenosyl-L-homocysteine + H+ + 5-Methylcytosine in the cytosol. Cytosine 5 methyltransferase (EC 2.1.1.37), no gene assigned.
- ATP + H2O + L-Methionine -> S-Adenosyl-L-methionine + Phosphate + Diphosphate in the cytosol. Methionine adenosyltransferase (EC 2.5.1.6), encoded by WP_068258482.1.
- Hydrogen peroxide + L-Methionine -> H2O + L-Methionine Sulfoxide in the cytosol. Methionine oxidation (spontaneous), spontaneous (no gene).
- L-Methionine Sulfoxide + Reduced thioredoxin -> H2O + L-Methionine + Oxidized thioredoxin in the cytosol. L-methionine-S-oxide reductase (EC 1.8.4.14), encoded by (WP_068259840.1 and WP_068262338.1) or (WP_068262338.1 and WP_084349106.1).
- Hydrogen peroxide + L-Methionine -> H2O + L-methionine-R-sulfoxide in the cytosol. Methionine oxidation 2 (spontaneous), spontaneous (no gene).
- L-methionine-R-sulfoxide + Reduced thioredoxin -> H2O + L-Methionine + Oxidized thioredoxin in the cytosol. L-methionine-R-sulfoxide reductase (EC 1.8.4.14), encoded by WP_084349393.1.
- 5-Methyltetrahydrofolate + L-Homocysteine -> H+ + L-Methionine + 5,6,7,8-Tetrahydrofolate in the cytosol. Methionine synthase (EC 2.1.1.13), encoded by WP_068258664.1.
- 5-Methyltetrahydrofolate + L-Homocysteine -> L-Methionine + 5,6,7,8-Tetrahydrofolate in the cytosol. METS (EC 2.1.1.13), encoded by WP_068258664.1.
- L-Homoserine + Succinyl-CoA -> Coenzyme A + O-Succinyl-L-homoserine in the cytosol. Homoserine O-succinyltransferase (EC 2.3.1.46), no gene assigned.
- H2O + O-Succinyl-L-homoserine -> 2-Oxobutanoate + H+ + Ammonium + Succinate in the cytosol. O succinylhomoserine lyase  elimination   reversible (EC 4.2.99.9), encoded by WP_068266484.1 and WP_084349128.1.

Genes: WP_068259089.1, WP_068261483.1, WP_068265669.1, WP_068258812.1, WP_068265206.1, WP_068266496.1, WP_068263432.1, WP_068265746.1, WP_068258482.1, WP_068258664.1, WP_068259840.1, WP_068262338.1, WP_084349106.1, WP_084349393.1, WP_068266484.1, WP_084349128.1

Subsystem: Methionine Metabolism